# Other glycan degradation - Chroicocephalus ridibundus (black-headed gull)
KEGG pathway crid00511
Organism: Chroicocephalus ridibundus (black-headed gull) (Eukaryotes > Animals > Birds > other Neoaves)
Projected from a reference pathway through KEGG orthologs, so not all of it need apply to this organism.
Only part of this genome's gene assignments is listed here.
Class: Metabolism > Glycan biosynthesis and metabolism

## Genes
* MAN2C1 (134520418): alpha-mannosidase [K01191; EC 3.2.1.24]
* MANBA (134516317): beta-mannosidase [K01192; EC 3.2.1.25]
* 134525809: lysosomal acid glucosylceramidase-like [K01201; EC 3.2.1.45]
* 134525872: lysosomal acid glucosylceramidase-like isoform X1 [K01201; EC 3.2.1.45]
* FUCA2 (134513180): alpha-L-fucosidase [K01206; EC 3.2.1.51]
* FUCA1 (134525326): alpha-L-fucosidase [K01206; EC 3.2.1.51]
* ENGASE (134523177): mannosyl-glycoprotein endo-beta-N-acetylglucosaminidase [K01227; EC 3.2.1.96]
* AGA (134516687): N4-(beta-N-acetylglucosaminyl)-L-asparaginase [K01444; EC 3.5.1.26]
* GLB1 (134511464): beta-galactosidase [K12309; EC 3.2.1.23]
* MAN2B1 (134507969): lysosomal alpha-mannosidase [K12311; EC 3.2.1.24]
* MAN2B2 (134515914): epididymis-specific alpha-mannosidase [K12312; EC 3.2.1.24]
* NEU3 (134513694): sialidase-2/3/4 [K12357; EC 3.2.1.18]
* NEU2 (134517012): sialidase-2/3/4 [K12357; EC 3.2.1.18]
* NEU4 (134517216): sialidase-2/3/4 [K12357; EC 3.2.1.18]
* HEXB (134508690): hexosaminidase [K12373; EC 3.2.1.52]
* HEXA (134520857): hexosaminidase [K12373; EC 3.2.1.52]
* 134520056: hexosaminidase [K14459; EC 3.2.1.52]
* HEXD (134523367): hexosaminidase [K14459; EC 3.2.1.52]
* GBA2 (134508316): non-lysosomal glucosylceramidase [K17108; EC 3.2.1.45]
